Pathway: mRNA surveillance pathway - Tachysurus vachellii
KEGG pathway tvc03015
Organism: Tachysurus vachellii (Eukaryotes > Animals > Fishes > Siluriformes)
Genes are placed on KEGG's reference pathway by orthology. The organism may not use every step.
Class: Genetic Information Processing > Translation

Interactions and regulation (reference wiring, genes placed by orthology):
  Key: -> activation, -| inhibition, => induced expression, =| repressed expression, --- binding, -+- dissociation, ..> indirect effect, -/- lost interaction, ... state change.
  ncbp1 --- ncbp2; upf1
  nudt21 --- cpsf6/132850394 [CPSF6_7]
  clp1 --- pcf11
  the complex of fip1l1b/fip1l1a + cpsf3 + cpsf2 + cpsf1 + cpsf4 --- the complex of wdr33 + wdr82 + ppp1cc group (ppp1cc, ppp1cb, ppp1caa, 132841477 [PPP1C], 132841750 [PPP1C]) + ssu72
  nxf1a/nxf1b --- nxt2
  sympk --- the complex of cstf1 + cstf2 + cstf3
  dazap1 group (dazap1, msi1b, msi2b, msi2a) --- pabpc1a group (pabpc1a, pabpc4, pabpc1l, pabpc1b, 132844045 [PABPC], 132844789 [PABPC], 132860389 [PABPC])
  etf1a/132862913 [ETF1] --- the complex of upf1 + upf2 + upf3a/upf3b
  the complex of upf1 + upf2 + upf3a/upf3b --- gspt1/gspt1l
  gspt1/gspt1l --- pabpc1a group
  smg1 --- ppp2caa group (ppp2caa, ppp2cb, ppp2r1ba, ppp2r1bb, ppp2r2ca, ppp2r2cb, ppp2r2bb, ppp2r2d, ppp2r2ab, ppp2r3b, ppp2r3c, ppp2r3a, ppp2r5a, ppp2r5cb, ppp2r5ea, ppp2r5eb, ppp2r5d, ppp2r5b, 132855683 [PPP2R2]); smg7
  smg1 -> upf1 (phosphorylation, binding/association)
  smg7 --- smg5; upf1
  smg5 --- upf1
  ppp2caa group --- smg5; smg6
  smg6 --- upf1
  hbs1l --- pelo

Genes:
  rnmt (132837503): mRNA cap guanine-N7 methyltransferase [K00565; EC 2.1.1.56]
  etf1a (132857216): peptide chain release factor subunit 1 [K03265]
  132862913: peptide chain release factor subunit 1 [K03265]
  gspt1 (132839148): peptide chain release factor subunit 3 [K03267]
  gspt1l (132861547): peptide chain release factor subunit 3 [K03267]
  ppp2r1ba (132840750): protein phosphatase 2, regulatory subunit A, beta a [K03456]
  ppp2r1bb (132857756): serine/threonine-protein phosphatase 2A 65 kDa regulatory subunit A beta isoform [K03456]
  ppp2r2ca (132842041): serine/threonine-protein phosphatase 2A regulatory subunit B [K04354]
  132855683: serine/threonine-protein phosphatase 2A regulatory subunit B [K04354]
  ppp2r2cb (132855756): serine/threonine-protein phosphatase 2A regulatory subunit B [K04354]
  ppp2r2bb (132860150): serine/threonine-protein phosphatase 2A regulatory subunit B [K04354]
  ppp2r2d (132863037): serine/threonine-protein phosphatase 2A regulatory subunit B [K04354]
  ppp2r2ab (132863277): serine/threonine-protein phosphatase 2A regulatory subunit B [K04354]
  ppp2caa (132856815): protein phosphatase 2 catalytic subunit alpha a [K04382; EC 3.1.3.16]
  ppp2cb (132863759): serine/threonine-protein phosphatase 2A catalytic subunit beta isoform [K04382; EC 3.1.3.16]
  sympk (132840913): symplekin [K06100]
  ppp1cc (132840963): serine/threonine-protein phosphatase PP1-gamma catalytic subunit A [K06269; EC 3.1.3.16]
  132841477: serine/threonine-protein phosphatase alpha-2 isoform-like [K06269; EC 3.1.3.16]
  132841750: serine/threonine-protein phosphatase PP1-beta catalytic subunit [K06269; EC 3.1.3.16]
  ppp1cb (132851968): serine/threonine-protein phosphatase PP1-beta catalytic subunit [K06269; EC 3.1.3.16]
  ppp1caa (132860847): protein phosphatase 1, catalytic subunit, alpha isozyme a [K06269; EC 3.1.3.16]
  pelo (132841478): protein pelota [K06965]
  smg1 (132861131): serine/threonine-protein kinase SMG1 isoform X1 [K08873; EC 2.7.11.1]
  smg6 (132862945): protein SMG6 [K11124; EC 3.1.-.-]
  smg5 (132840587): protein SMG5 [K11125]
  ppp2r3b (132850141): serine/threonine-protein phosphatase 2A regulatory subunit B'' [K11583]
  ppp2r3c (132852996): serine/threonine-protein phosphatase 2A regulatory subunit B'' [K11583]
  ppp2r3a (132857681): serine/threonine-protein phosphatase 2A regulatory subunit B'' [K11583]
  ppp2r5a (132843177): serine/threonine-protein phosphatase 2A regulatory subunit B' [K11584]
  ppp2r5cb (132843193): serine/threonine-protein phosphatase 2A regulatory subunit B' [K11584]
  ppp2r5ea (132843326): serine/threonine-protein phosphatase 2A regulatory subunit B' [K11584]
  ppp2r5eb (132846899): serine/threonine-protein phosphatase 2A regulatory subunit B' [K11584]
  ppp2r5d (132847090): serine/threonine-protein phosphatase 2A regulatory subunit B' [K11584]
  ppp2r5b (132848634): serine/threonine-protein phosphatase 2A regulatory subunit B' [K11584]
  ddx39b (132842760): DEAD (Asp-Glu-Ala-Asp) box polypeptide 39B isoform X1 [K12812; EC 5.6.2.7]
  acin1b (132848834): apoptotic chromatin condensation inducer in the nucleus [K12875]
  rbm8a (132840446): RNA-binding protein 8A [K12876]
  magoh (132853521): protein mago nashi [K12877]
  alyref (132861079): THO complex subunit 4 [K12881]
  ncbp1 (132856701): nuclear cap-binding protein subunit 1 [K12882]
  ncbp2 (132853489): nuclear cap-binding protein subunit 2 [K12883]
  eif4a3 (132855751): eukaryotic initiation factor 4A-III [K13025; EC 5.6.2.7]
  taf15 (132849128): RNA-binding protein FUS [K13098]
  pnn (132852993): pinin [K13114]
  pabpc1a (132840007): polyadenylate-binding protein [K13126]
  132844045: polyadenylate-binding protein [K13126]
  132844789: polyadenylate-binding protein [K13126]
  pabpc4 (132852000): polyadenylate-binding protein [K13126]
  pabpc1l (132854220): polyadenylate-binding protein [K13126]
  132860389: polyadenylate-binding protein [K13126]
  pabpc1b (132863852): polyadenylate-binding protein [K13126]
  srrm1 (132853027): serine/arginine repetitive matrix protein 1 [K13171]
  rngtt (132854630): mRNA-capping enzyme [K13917; EC 2.7.7.50, 3.6.1.74]
  nxf1a (132855985): nuclear RNA export factor [K14284]
  nxf1b (132860062): nuclear RNA export factor [K14284]
  nxt2 (132856435): NTF2-related export protein 1/2 [K14285]
  pym1 (132854065): partner of Y14 and mago [K14294]
  casc3 (132860684): protein CASC3 [K14323]
  sap18 (132850629): histone deacetylase complex subunit SAP18 [K14324]
  132860834: RNA-binding protein with serine-rich domain 1 [K14325]
  upf1 (132845364): regulator of nonsense transcripts 1 [K14326; EC 5.6.2.5, 5.6.2.3]
  upf2 (132857459): regulator of nonsense transcripts 2 [K14327]
  upf3a (132850645): regulator of nonsense transcripts 3 [K14328]
  upf3b (132856089): regulator of nonsense transcripts 3 [K14328]
  papola (132843135): poly(A) polymerase alpha isoform X1 [K14376; EC 2.7.7.19]
  papolg (132847382): poly(A) polymerase gamma isoform X1 [K14376; EC 2.7.7.19]
  pabpn1l (132838570): polyadenylate-binding protein 2 [K14396]
  pabpn1 (132840017): polyadenylate-binding protein 2 [K14396]
  nudt21 (132851181): cleavage and polyadenylation specificity factor subunit 5 [K14397]
  132850394: cleavage and polyadenylation specificity factor subunit 6/7 [K14398]
  cpsf6 (132859394): cleavage and polyadenylation specificity factor subunit 6/7 [K14398]
  clp1 (132856166): polyribonucleotide 5'-hydroxyl-kinase Clp1 [K14399; EC 2.7.1.78]
  pcf11 (132860201): pre-mRNA cleavage complex 2 protein Pcf11 [K14400]
  cpsf1 (132864100): cleavage and polyadenylation specificity factor subunit 1 [K14401]
  cpsf2 (132843166): cleavage and polyadenylation specificity factor subunit 2 [K14402]
  cpsf3 (132843231): cleavage and polyadenylation specificity factor subunit 3 [K14403; EC 3.1.27.-]
  cpsf4 (132864276): cleavage and polyadenylation specificity factor subunit 4 [K14404]
  fip1l1b (132842005): pre-mRNA 3'-end-processing factor FIP1 [K14405]
  fip1l1a (132843459): pre-mRNA 3'-end-processing factor FIP1 [K14405]
  cstf1 (132838180): cleavage stimulation factor subunit 1 [K14406]
  cstf2 (132856082): cleavage stimulation factor subunit 2 [K14407]
  cstf3 (132850996): cleavage stimulation factor subunit 3 [K14408]
  smg7 (132848319): protein SMG7 [K14409]
  dazap1 (132852132): RNA-binding protein Musashi [K14411]
  msi1b (132854114): RNA-binding protein Musashi [K14411]
  msi2b (132857789): RNA-binding protein Musashi [K14411]
  msi2a (132863053): RNA-binding protein Musashi [K14411]
  hbs1l (132861893): elongation factor 1 alpha-like protein [K14416]
  wdr82 (132844476): COMPASS component SWD2 [K14962]
  wdr33 (132844348): polyadenylation factor subunit 2 [K15542]
  ssu72 (132838069): RNA polymerase II subunit A C-terminal domain phosphatase SSU72 [K15544; EC 3.1.3.16]
  ddx19b (132838091): ATP-dependent RNA helicase DDX19B [K18655; EC 5.6.2.7]
  ddx19a (132862516): ATP-dependent RNA helicase DDX19A [K18655; EC 5.6.2.7]
  gle1 (132853301): nucleoporin GLE1 [K18723]
  tardbpb (132844573): TAR DNA-binding protein 43 [K23600]
  tardbpa (132861802): TAR DNA-binding protein 43 [K23600]
